Glutathione biosynthesis in Commensalibacter papalotli (ex Servin-Garciduenas et al. 2014)

Class: Sulfur metabolism. Proteins placed by automatic annotation (unreviewed entries).

Sub-pathway: glutathione from L-cysteine and L-glutamate
Step 2 of 2: glutathione synthase (EC 6.3.2.3). Genes: gshB (COMX_04885, W7DP14)
  gamma-L-glutamyl-L-cysteine + glycine + ATP = glutathione + ADP + phosphate + H(+) [RHEA:13557]
